Tricarboxylic acid cycle in Phycisphaera mikurensis NBRC 102666

Class: Carbohydrate metabolism. Proteins placed by automatic annotation (unreviewed entries).

Sub-pathway: (S)-malate from fumarate
Step 1 of 1: fumarate hydratase (EC 4.2.1.2). Genes: fumC (PSMK_15330, I0IEK4)
  (S)-malate = fumarate + H2O [RHEA:12460]

Sub-pathway: isocitrate from oxaloacetate
Step 1 of 2: citrate synthase (unknown stereospecificity) (EC 2.3.3.16); citrate (Si)-synthase (EC 2.3.3.1). Genes: gltA (PSMK_08260, I0ICJ7)
  oxaloacetate + acetyl-CoA + H2O = citrate + CoA + H(+) [RHEA:16845]
Step 2 of 2: aconitate hydratase (EC 4.2.1.3). Genes: acnA (PSMK_18670, I0IFI8)
  citrate = D-threo-isocitrate [RHEA:10336]

Sub-pathway: succinate from succinyl-CoA (ligase route)
Step 1 of 1: succinate--CoA ligase (ADP-forming) (EC 6.2.1.5); succinate--CoA ligase (GDP-forming) (EC 6.2.1.4). Genes: sucC (PSMK_22310, I0IGK2), sucD (PSMK_22870, I0IGQ8)
  succinate + ATP + CoA = succinyl-CoA + ADP + phosphate [RHEA:17661]
  GTP + succinate + CoA = succinyl-CoA + GDP + phosphate [RHEA:22120]
